Protein biosynthesis > organelle translation machineries > plastidial ribosome > small subunit proteome > psRPS15 component
Ostreococcus lucimarinus, MapMan bin assignment (Mercator4 X4, Ensembl Plants 39)

Identifier: 17.6.2.2.15
Parent bin: Protein biosynthesis > organelle translation machineries > plastidial ribosome > small subunit proteome

Genes assigned to this bin (1):
- PRPS15 (Plastid ribosomal protein S15 small ribosomal subunit)
